# DNA damage response > homologous recombination repair (HR) > Smc5-Smc6 complex > NSE2-SMC5-SMC6 subcomplex > SUMO-ligase component HYP2/NSE2

Organism: Davidia involucrata
Source: MapMan bin assignment (PLAZA 5.0)

Genes assigned to this bin (1):
- Dinv14944

Identifier: 14.3.6.1.3
Parent bin: DNA damage response > homologous recombination repair (HR) > Smc5-Smc6 complex > NSE2-SMC5-SMC6 subcomplex
